Pathway: Pentose and glucuronate interconversions - Vibrio campbellii ATCC BAA-1116
KEGG pathway vca00040
Organism: Vibrio campbellii ATCC BAA-1116 (Prokaryotes > Bacteria > other Gammaproteobacteria > Vibrio)
Derived from the reference map by orthology, which does not show that the pathway is active here.
Class: Metabolism > Carbohydrate metabolism

[Reactions]
UDP-glucose <=> UDP-glucuronate. UDP-glucose + H2O + 2 NAD+ <=> UDP-glucuronate + 2 NADH + 2 H+ (R00286, EC 1.1.1.22). Catalysed by UDPglucose 6-dehydrogenase: M892_09315.
D-Glucose 1-phosphate => UDP-glucose. UTP + D-Glucose 1-phosphate <=> Diphosphate + UDP-glucose (R00289, EC 2.7.7.9). Catalysed by UTP--glucose-1-phosphate uridylyltransferase: M892_12675.
2,5-Dioxopentanoate => 2-Oxoglutarate. 2,5-Dioxopentanoate + NAD+ + H2O <=> 2-Oxoglutarate + NADH + H+ (R11768, EC 1.2.1.-). Catalysed by alpha-ketoglutaric semialdehyde dehydrogenase: M892_23990.
D-Ribulose 5-phosphate <=> D-Xylulose 5-phosphate (R01529, EC 5.1.3.1). Catalysed by ribulose-phosphate 3-epimerase: M892_12505.
